Pantothenate and CoA biosynthesis - Diaphorobacter aerolatus
KEGG pathway daer00770
Organism: Diaphorobacter aerolatus (Prokaryotes > Bacteria > Betaproteobacteria > Diaphorobacter)
Genes are placed on KEGG's reference pathway by orthology. The organism may not use every step.
Class: Metabolism > Metabolism of cofactors and vitamins

## Coenzyme A biosynthesis, pantothenate => CoA (module M00120, complete in this genome)
1) Pantothenate => D-4'-Phosphopantothenate. ATP + Pantothenate <=> ADP + D-4'-Phosphopantothenate (R03018, EC 2.7.1.33). Catalysed by type I pantothenate kinase: H9K75_00105.
2) D-4'-Phosphopantothenate => (R)-4'-Phosphopantothenoyl-L-cysteine. CTP + D-4'-Phosphopantothenate + L-Cysteine <=> CMP + Diphosphate + (R)-4'-Phosphopantothenoyl-L-cysteine (R04231, EC 6.3.2.5). Catalysed by phosphopantothenoylcysteine decarboxylase / phosphopantothenate---cysteine ligase: coaBC (H9K75_18795).
3) (R)-4'-Phosphopantothenoyl-L-cysteine => Pantetheine 4'-phosphate. (R)-4'-Phosphopantothenoyl-L-cysteine <=> Pantetheine 4'-phosphate + CO2 (R03269, EC 4.1.1.36). Catalysed by phosphopantothenoylcysteine decarboxylase / phosphopantothenate---cysteine ligase: coaBC.
4) Pantetheine 4'-phosphate <=> Dephospho-CoA. ATP + Pantetheine 4'-phosphate <=> Diphosphate + Dephospho-CoA (R03035, EC 2.7.7.3). Catalysed by pantetheine-phosphate adenylyltransferase: coaD (H9K75_17100).
5) Dephospho-CoA => CoA. ATP + Dephospho-CoA <=> ADP + CoA (R00130, EC 2.7.1.24). Catalysed by dephospho-CoA kinase: H9K75_07220.

## Pantothenate biosynthesis, valine/L-aspartate => pantothenate (module M00119, partly present)
1) L-Valine <=> 3-Methyl-2-oxobutanoic acid. L-Valine + 2-Oxoglutarate <=> 3-Methyl-2-oxobutanoic acid + L-Glutamate (R01214, EC 2.6.1.42). Catalysed by branched-chain amino acid aminotransferase: H9K75_12135.
2) 3-Methyl-2-oxobutanoic acid => 2-Dehydropantoate. 5,10-Methylenetetrahydrofolate + 3-Methyl-2-oxobutanoic acid + H2O <=> Tetrahydrofolate + 2-Dehydropantoate (R01226, EC 2.1.2.11). Catalysed by 3-methyl-2-oxobutanoate hydroxymethyltransferase: panB (H9K75_17195).
3) 2-Dehydropantoate <=> (R)-Pantoate. (R)-Pantoate + NADP+ <=> 2-Dehydropantoate + NADPH + H+ (R02472, EC 1.1.1.169). Catalysed by 2-dehydropantoate 2-reductase: H9K75_02110, H9K75_05740.
4) New starting compound: L-Aspartate => beta-Alanine. Reaction R00489. No gene is listed for this step.
5) (R)-Pantoate + beta-Alanine => Pantothenate. ATP + (R)-Pantoate + beta-Alanine <=> AMP + Diphosphate + Pantothenate (R02473, EC 6.3.2.1). Catalysed by pantoate--beta-alanine ligase: H9K75_17190.

## Further reactions
  3-Aminopropanal => beta-Alanine. 3-Aminopropanal + NAD+ + H2O <=> beta-Alanine + NADH + H+ (R00904, EC 1.2.1.3). Catalysed by aldehyde dehydrogenase (NAD+): H9K75_03460.
  CoA + Apo-[acyl-carrier protein] => Acyl-carrier protein + Adenosine 3',5'-bisphosphate. CoA + Apo-[acyl-carrier protein] <=> Adenosine 3',5'-bisphosphate + Acyl-carrier protein (R01625, EC 2.7.8.7, 2.7.8.-). Catalysed by holo-[acyl-carrier protein] synthase: H9K75_18055; 4'-phosphopantetheinyl transferase: H9K75_04445, H9K75_19430.
  Pyruvate => (S)-2-Acetolactate. (S)-2-Acetolactate + CO2 <=> 2 Pyruvate (R00226, EC 2.2.1.6). Catalysed by acetolactate synthase I/II/III large subunit: H9K75_04880; acetolactate synthase I/III small subunit: ilvN (H9K75_02630).
  (S)-2-Acetolactate => (R)-2,3-Dihydroxy-3-methylbutanoate. (R)-2,3-Dihydroxy-3-methylbutanoate + NADP+ <=> (S)-2-Acetolactate + NADPH + H+ (R04439, EC 1.1.1.86). Catalysed by ketol-acid reductoisomerase: ilvC (H9K75_02625).
  (R)-2,3-Dihydroxy-3-methylbutanoate => 3-Methyl-2-oxobutanoic acid. (R)-2,3-Dihydroxy-3-methylbutanoate <=> 3-Methyl-2-oxobutanoic acid + H2O (R04441, EC 4.2.1.9). Catalysed by dihydroxy-acid dehydratase: ilvD (H9K75_20390).
  3-Ureidopropionate => beta-Alanine. 3-Ureidopropionate + H2O <=> beta-Alanine + CO2 + Ammonia (R00905, EC 3.5.1.6). Catalysed by beta-ureidopropionase / N-carbamoyl-L-amino-acid hydrolase: uraD (H9K75_06840).
  Pantetheine => Pantetheine 4'-phosphate. ATP + Pantetheine <=> ADP + Pantetheine 4'-phosphate (R02971, EC 2.7.1.33). Catalysed by type I pantothenate kinase: H9K75_00105.
  N-((R)-Pantothenoyl)-L-cysteine => (R)-4'-Phosphopantothenoyl-L-cysteine. ATP + N-((R)-Pantothenoyl)-L-cysteine <=> ADP + (R)-4'-Phosphopantothenoyl-L-cysteine (R04391, EC 2.7.1.33). Catalysed by type I pantothenate kinase: H9K75_00105.

## Modules complete in this genome
  Valine/isoleucine biosynthesis, pyruvate => valine / 2-oxobutanoate => isoleucine (M00019)
  Coenzyme A biosynthesis, pantothenate => CoA (M00120)
